Organism: Ziziphus jujuba
Source: PlantRegMap
Method: promoter motif matches that lie in conserved elements or pass the FunTFBS conservation filter

Targets with a functional binding site (FunTFBS) (21):
LOC107403530, LOC107404091, LOC107404838, LOC107406256, LOC107412343, LOC107413568, LOC107414468, LOC107415605, LOC107417107, LOC107418528, LOC107419473, LOC107423871, LOC107424632, LOC107424729, LOC107426662, LOC107427042, LOC107433075, LOC107433684, LOC107434057, LOC107434683, LOC107435126

Targets with a motif in a conserved element (39):
LOC107403733, LOC107405209, LOC107405384, LOC107406775, LOC107406869, LOC107407431, LOC107410933, LOC107412025, LOC107412524, LOC107413641, LOC107414270, LOC107414816, LOC107418191, LOC107419557, LOC107421307, LOC107422767, LOC107423043, LOC107424248, LOC107424725, LOC107425845, LOC107426159, LOC107428804, LOC107428893, LOC107429095, LOC107429374,
LOC107431085, LOC107431288, LOC107431480, LOC107431523, LOC107431622, LOC107431738, LOC107432022, LOC107432948, LOC107434444, LOC107434526, LOC107435110, LOC107435145, LOC107435387, LOC107435495

Regulon: LOC107421675 targets
Product: trihelix transcription factor DF1
